Organism: Homo sapiens
Evidence: text mining, prediction, high-throughput screens or automatic expansion of pathway diagrams; not curated as such by hand

Text-mined or predicted regulation:
1. ERBB2 (Receptor tyrosine-protein kinase erbB-2) acts on [this gene product] [NetworKIN; PMID 17570479]
2. IGF1R (Insulin-like growth factor 1 receptor) acts on [this gene product] [NetworKIN; PMID 17570479]
3. Transcription factors without a cited paper, each regulates transcription of [this gene product]: ARID3A, ATF2, ATF3, BCL11A, CDX2, ELF3, EOMES, FOSL1, FOSL2, GATA6, HNF1B, HNF4G, IKZF1, IRF1, IRF4, JUN, JUNB, JUND, KLF3, KLF4, KLF5, KLF6, MAFB, MEF2A, MYNN, NR2F2, PAX5, PGR, PRDM1, RUNX3, RXRA, SIX2, SNAI2, SOX13, STAT2, TEAD1, TERF1, TFDP1, TP53, TP63, TP73, VDR, ZNF750 [ReMap, DoRothEA confidence D]; CEBPA, CTCF, E2F4, EGR1, ESR1, FOS, FOXA1, GATA3, HNF4A, STAT1, TAL1 [PAZAR, DoRothEA confidence D]; ETS1 [ARACNe-GTEx, PAZAR, DoRothEA confidence D]; NR3C1 [ENCODE-proximal, ReMap, DoRothEA confidence D]; STAT5A, TEAD4 [ARACNe-GTEx, ReMap, DoRothEA confidence C]; TFAP2C [HOCOMOCO, PAZAR, DoRothEA confidence C]

Target: PDLIM1
Identifier: O00151
Protein name: PDZ and LIM domain protein 1